Isopentenyl diphosphate biosynthesis via DXP pathway in Streptomyces caeruleatus

Class: Isoprenoid biosynthesis. Proteins placed by automatic annotation (unreviewed entries).

Sub-pathway: isopentenyl diphosphate from 1-deoxy-D-xylulose 5-phosphate
Step 1 of 6: 1-deoxy-D-xylulose-5-phosphate reductoisomerase (EC 1.1.1.267). Genes: dxr (AQJ67_33215, A0A101TPI9)
  2-C-methyl-D-erythritol 4-phosphate + NADP(+) = 1-deoxy-D-xylulose 5-phosphate + NADPH + H(+) [RHEA:13717]
Step 2 of 6: 2-C-methyl-D-erythritol 4-phosphate cytidylyltransferase (EC 2.7.7.60). Genes: ispD (AQJ67_36410, A0A101TMA2), ispD (AQJ67_40935, A0A124I682)
  2-C-methyl-D-erythritol 4-phosphate + CTP + H(+) = 4-CDP-2-C-methyl-D-erythritol + diphosphate [RHEA:13429]
Step 3 of 6: 4-(cytidine 5'-diphospho)-2-C-methyl-D-erythritol kinase (EC 2.7.1.148). Genes: ispE (AQJ67_28785, A0A101TT37)
  4-CDP-2-C-methyl-D-erythritol + ATP = 4-CDP-2-C-methyl-D-erythritol 2-phosphate + ADP + H(+) [RHEA:18437]
Step 4 of 6: 2-C-methyl-D-erythritol 2,4-cyclodiphosphate synthase (EC 4.6.1.12). Genes: ispF (AQJ67_36405, A0A101TM78)
  4-CDP-2-C-methyl-D-erythritol 2-phosphate = 2-C-methyl-D-erythritol 2,4-cyclic diphosphate + CMP [RHEA:23864]
Step 5 of 6: (E)-4-hydroxy-3-methylbut-2-enyl-diphosphate synthase (flavodoxin) (EC 1.17.7.3). Genes: ispG (AQJ67_33205, A0A101TPI8), ispG (AQJ67_02380, A0A101U975)
  (2E)-4-hydroxy-3-methylbut-2-enyl diphosphate + oxidized [flavodoxin] + H2O + 2 H(+) = 2-C-methyl-D-erythritol 2,4-cyclic diphosphate + reduced [flavodoxin] [RHEA:43604]
Step 6 of 6: 4-hydroxy-3-methylbut-2-enyl diphosphate reductase (EC 1.17.7.4). Genes: ispH (AQJ67_12320, A0A101U5U1)
  isopentenyl diphosphate + 2 oxidized [2Fe-2S]-[ferredoxin] + H2O = (2E)-4-hydroxy-3-methylbut-2-enyl diphosphate + 2 reduced [2Fe-2S]-[ferredoxin] + 2 H(+) [RHEA:24488]
  dimethylallyl diphosphate + 2 oxidized [2Fe-2S]-[ferredoxin] + H2O = (2E)-4-hydroxy-3-methylbut-2-enyl diphosphate + 2 reduced [2Fe-2S]-[ferredoxin] + 2 H(+) [RHEA:24825]
